A KEGG organism pathway
Organism: Kwoniella bestiolae (Eukaryotes > Fungi > Basidiomycetes > Tremellomycetes)
Derived from the reference map by orthology, which does not show that the pathway is active here.

Reaction sequence 1
1. L-Glutamate => 4-Aminobutanoate. L-Glutamate <=> 4-Aminobutanoate + CO2 (R00261, EC 4.1.1.15). Catalysed by glutamate decarboxylase: I302_103460 (30206559).
2. 4-Aminobutanoate <=> Succinate semialdehyde. 4-Aminobutanoate + 2-Oxoglutarate <=> Succinate semialdehyde + L-Glutamate (R01648, EC 2.6.1.19). Catalysed by 4-aminobutyrate aminotransferase: I302_104208 (30207316), I302_100575 (30208349); 4-aminobutyrate aminotransferase / (S)-3-amino-2-methylpropionate transaminase: I302_108810 (30212347).
3. Succinate semialdehyde => Succinate. Succinate semialdehyde + NAD+ + H2O <=> Succinate + NADH + H+ (R00713, EC 1.2.1.16). Catalysed by succinate-semialdehyde dehydrogenase / glutarate-semialdehyde dehydrogenase: I302_100572 (30208346), I302_100712 (30208486). Alternatively: Succinate semialdehyde + NADP+ + H2O <=> Succinate + NADPH + H+ (R00714, EC 1.2.1.16, 1.2.1.79). Catalysed by succinate-semialdehyde dehydrogenase / glutarate-semialdehyde dehydrogenase: I302_100572, I302_100712.

Further reactions
L-Glutamate <=> Ammonia + 2-Oxoglutarate. L-Glutamate + NAD+ + H2O <=> 2-Oxoglutarate + Ammonia + NADH + H+ (R00243, EC 1.4.1.2). Catalysed by glutamate dehydrogenase: I302_100569 (30208343).
L-Glutamine + 2-Oxoglutarate => L-Glutamate. 2 L-Glutamate + NAD+ <=> L-Glutamine + 2-Oxoglutarate + NADH + H+ (R00093, EC 1.4.1.14). Catalysed by glutamate synthase (NADH): I302_100194 (30207968).
L-Glutamate <=> Ammonia + 2-Oxoglutarate. L-Glutamate + NADP+ + H2O <=> 2-Oxoglutarate + Ammonia + NADPH + H+ (R00248, EC 1.4.1.4). Catalysed by glutamate dehydrogenase (NADP+): I302_102091 (30205177).
L-Glutamate => L-Glutamine. ATP + L-Glutamate + Ammonia <=> ADP + Orthophosphate + L-Glutamine (R00253, EC 6.3.1.2). Catalysed by glutamine synthetase: I302_102948 (30206043), I302_103308 (30206410).
L-Glutamine => Ammonia + L-Glutamate. L-Glutamine + H2O <=> L-Glutamate + Ammonia (R00256, EC 6.3.5.5). Catalysed by carbamoyl-phosphate synthase large subunit: I302_104545 (30207650); carbamoyl-phosphate synthase small subunit: I302_100642 (30208415); carbamoyl-phosphate synthase / aspartate carbamoyltransferase: I302_107802 (30210857).
L-Glutamine => Carbamoyl phosphate. 2 ATP + L-Glutamine + HCO3- + H2O <=> 2 ADP + Orthophosphate + L-Glutamate + Carbamoyl phosphate (R00575, EC 6.3.5.5). Catalysed by carbamoyl-phosphate synthase large subunit: I302_104545; carbamoyl-phosphate synthase small subunit: I302_100642; carbamoyl-phosphate synthase / aspartate carbamoyltransferase: I302_107802.
2-Oxoglutaramate => 2-Oxoglutarate. 2-Oxoglutaramate + H2O <=> 2-Oxoglutarate + Ammonia (R00269, EC 3.5.1.3). Catalysed by omega-amidase: I302_102341 (30205433).
L-Glutamine => D-Glucosamine 6-phosphate. L-Glutamine + D-Fructose 6-phosphate <=> L-Glutamate + D-Glucosamine 6-phosphate (R00768, EC 2.6.1.16). Catalysed by glutamine---fructose-6-phosphate transaminase (isomerizing): I302_106696 (30210441).
L-Glutamine => 5-Phosphoribosylamine. 5-Phosphoribosylamine + Diphosphate + L-Glutamate <=> L-Glutamine + 5-Phospho-alpha-D-ribose 1-diphosphate + H2O (R01072, EC 2.4.2.14). Catalysed by amidophosphoribosyltransferase: I302_104211 (30207319).
(S)-1-Pyrroline-5-carboxylate <=> L-Glutamate. (S)-1-Pyrroline-5-carboxylate + NAD+ + 2 H2O <=> L-Glutamate + NADH + H+ (R00707, EC 1.2.1.88). Catalysed by 1-pyrroline-5-carboxylate dehydrogenase: I302_101882 (30204960), I302_106385 (30209908).
(S)-1-Pyrroline-5-carboxylate <=> L-Glutamate. (S)-1-Pyrroline-5-carboxylate + NADP+ + 2 H2O <=> L-Glutamate + NADPH + H+ (R00708, EC 1.2.1.88). Catalysed by 1-pyrroline-5-carboxylate dehydrogenase: I302_101882, I302_106385.
L-Alanine <=> Pyruvate. L-Alanine + 2-Oxoglutarate <=> Pyruvate + L-Glutamate (R00258, EC 2.6.1.2). Catalysed by alanine transaminase: I302_107358 (30211303).
L-Alanine => Pyruvate. L-Alanine + Glyoxylate <=> Pyruvate + Glycine (R00369, EC 2.6.1.44). Catalysed by alanine-glyoxylate transaminase / serine-glyoxylate transaminase / serine-pyruvate transaminase: I302_106199 (30209722).
2-Oxosuccinamate => Oxaloacetate. 2-Oxosuccinamate + H2O <=> Oxaloacetate + Ammonia (R00348, EC 3.5.1.3). Catalysed by omega-amidase: I302_102341.
L-Aspartate <=> Oxaloacetate. L-Aspartate + 2-Oxoglutarate <=> Oxaloacetate + L-Glutamate (R00355, EC 2.6.1.1). Catalysed by aspartate aminotransferase, mitochondrial: I302_102622 (30205710), I302_102636 (30205724).
L-Asparagine => L-Aspartate. L-Asparagine + H2O <=> L-Aspartate + Ammonia (R00485, EC 3.5.1.1). Catalysed by L-asparaginase: I302_104630 (30207737).
L-Aspartate <=> L-Asparagine. ATP + L-Aspartate + L-Glutamine + H2O <=> AMP + Diphosphate + L-Asparagine + L-Glutamate (R00578, EC 6.3.5.4). Catalysed by asparagine synthase (glutamine-hydrolysing): I302_102260 (30205348).
L-Aspartate => N6-(1,2-Dicarboxyethyl)-AMP. GTP + IMP + L-Aspartate <=> GDP + Orthophosphate + N6-(1,2-Dicarboxyethyl)-AMP (R01135, EC 6.3.4.4). Catalysed by adenylosuccinate synthase: I302_104214 (30207322).
N6-(1,2-Dicarboxyethyl)-AMP => Fumarate. N6-(1,2-Dicarboxyethyl)-AMP <=> Fumarate + AMP (R01083, EC 4.3.2.2). Catalysed by adenylosuccinate lyase: I302_109006 (30212547).
L-Aspartate => N-Carbamoyl-L-aspartate. Carbamoyl phosphate + L-Aspartate <=> Orthophosphate + N-Carbamoyl-L-aspartate (R01397, EC 2.1.3.2). Catalysed by carbamoyl-phosphate synthase / aspartate carbamoyltransferase: I302_107802.
L-Aspartate => N-(L-Arginino)succinate. ATP + L-Citrulline + L-Aspartate <=> AMP + Diphosphate + N-(L-Arginino)succinate (R01954, EC 6.3.4.5). Catalysed by argininosuccinate synthase: I302_100528 (30208301).
N-(L-Arginino)succinate => Fumarate. N-(L-Arginino)succinate <=> Fumarate + L-Arginine (R01086, EC 4.3.2.1). Catalysed by argininosuccinate lyase: I302_102936 (30206031), I302_104174 (30207281).

The pathway described above: Alanine, aspartate and glutamate metabolism - Kwoniella bestiolae
KEGG pathway kbi00250
Class: Metabolism > Amino acid metabolism

Modules complete in this genome
GABA (gamma-Aminobutyrate) shunt (M00027)
